Thiamine diphosphate biosynthesis in Mycolicibacterium wolinskyi

Class: Cofactor biosynthesis. Proteins placed by automatic annotation (unreviewed entries).

Sub-pathway: 4-amino-2-methyl-5-diphosphomethylpyrimidine from 5-amino-1-(5-phospho-D-ribosyl)imidazole
Step 2 of 3: hydroxymethylpyrimidine kinase (EC 2.7.1.49); phosphooxymethylpyrimidine kinase (EC 2.7.4.7). Genes: AFM11_13590 (A0A132PN85)
  4-amino-5-hydroxymethyl-2-methylpyrimidine + ATP = 4-amino-2-methyl-5-(phosphooxymethyl)pyrimidine + ADP + H(+) [RHEA:23096]
  4-amino-2-methyl-5-(phosphooxymethyl)pyrimidine + ATP = 4-amino-2-methyl-5-(diphosphooxymethyl)pyrimidine + ADP [RHEA:19893]

Sub-pathway: thiamine phosphate from 4-amino-2-methyl-5-diphosphomethylpyrimidine and 4-methyl-5-(2-phosphoethyl)-thiazole
Step 1 of 1: thiamine phosphate synthase (EC 2.5.1.3). Genes: thiE (AFM11_13745, A0A132PNB6)
  4-methyl-5-(2-phosphooxyethyl)-thiazole + 4-amino-2-methyl-5-(diphosphooxymethyl)pyrimidine + H(+) = thiamine phosphate + diphosphate [RHEA:22328]
  2-[(2R,5Z)-2-carboxy-4-methylthiazol-5(2H)-ylidene]ethyl phosphate + 4-amino-2-methyl-5-(diphosphooxymethyl)pyrimidine + 2 H(+) = thiamine phosphate + CO2 + diphosphate [RHEA:47844]
  2-(2-carboxy-4-methylthiazol-5-yl)ethyl phosphate + 4-amino-2-methyl-5-(diphosphooxymethyl)pyrimidine + 2 H(+) = thiamine phosphate + CO2 + diphosphate [RHEA:47848]

Sub-pathway: thiamine diphosphate from thiamine phosphate
Step 1 of 1: thiamine-phosphate kinase (EC 2.7.4.16). Genes: thiL (AFM11_25020, A0A132PGJ2)
  thiamine phosphate + ATP = thiamine diphosphate + ADP [RHEA:15913]

Not placed at a step:
Member: pyridoxal kinase (EC 2.7.1.35). Genes: AFM11_32150 (A0A132PDZ6)
  pyridoxal + ATP = pyridoxal 5'-phosphate + ADP + H(+) [RHEA:10224]
Member: glycine oxidase (EC 1.4.3.19). Genes: AFM11_13740 (A0A132PNA0)
  glycine + O2 + H2O = glyoxylate + H2O2 + NH4(+) [RHEA:11532]
Member: phosphomethylpyrimidine synthase (EC 4.1.99.17). Genes: thiC (AFM11_13585, A0A132PNA7)
  5-amino-1-(5-phospho-beta-D-ribosyl)imidazole + S-adenosyl-L-methionine = 4-amino-2-methyl-5-(phosphooxymethyl)pyrimidine + CO + 5'-deoxyadenosine + formate + L-methionine + 3 H(+) [RHEA:24840]
Member: thiazole synthase (EC 2.8.1.10). Genes: thiG (AFM11_13730, A0A132PN99)
  [ThiS sulfur-carrier protein]-C-terminal-Gly-aminoethanethioate + 2-iminoacetate + 1-deoxy-D-xylulose 5-phosphate = [ThiS sulfur-carrier protein]-C-terminal Gly-Gly + 2-[(2R,5Z)-2-carboxy-4-methylthiazol-5(2H)-ylidene]ethyl phosphate + 2 H2O + H(+) [RHEA:26297]
Member: aminopyrimidine aminohydrolase (EC 3.5.99.2). Genes: AFM11_27955 (A0A132PF72), AFM11_12100 (A0A132PP88)
  4-amino-5-aminomethyl-2-methylpyrimidine + H2O = 4-amino-5-hydroxymethyl-2-methylpyrimidine + NH4(+) [RHEA:31799]
  thiamine + H2O = 5-(2-hydroxyethyl)-4-methylthiazole + 4-amino-5-hydroxymethyl-2-methylpyrimidine + H(+) [RHEA:17509]
